EMBL GEMs Mycoplasma cynos C142: Reactions with no subsystem
Organism: Mycoplasma cynos C142
7 reactions and 2 genes.

reaction | equation | compartment | EC | gene rule | PMID
HMGCOASi: Hydroxymethylglutaryl CoA synthase (ir) | Acetoacetyl-CoA + Acetyl-CoA + H2O => CoA + H+ + Hydroxymethylglutaryl CoA | cytosol | 2.3.3.10 | - | -
HMGCOARi: Hydroxymethylglutaryl CoA reductase (ir) | 2 H+ + 2 NADPH + Hydroxymethylglutaryl CoA => CoA + 2 NADP+ + R Mevalonate | cytosol | 1.1.1.34 | - | -
NCTPPRT: Nicotinate phosphoribosyltransferase | Nicotinate D-ribonucleotide + Diphosphate <=> H+ + Nicotinate + 5-Phospho-alpha-D-ribose 1-diphosphate | cytosol | - | WP_041593853.1 | -
PGK_1: Phosphoglycerate kinase | 3-Phospho-D-glyceroyl phosphate + ADP <=> 3-Phospho-D-glycerate + ATP | cytosol | - | - | -
PGM_1: Phosphoglycerate mutase | 3-Phospho-D-glycerate <=> D-Glycerate 2-phosphate | cytosol | 5.4.2.12 | gpmI | -
XYLI2i: Xylose isomerase | D-Fructose => D-Glucose | cytosol | 5.3.1.5 | - | -
Growth: Biomass reaction | 0.000215957 10-Formyltetrahydrofolate + 0.497466 L-Alanine + 0.000215957 S-Adenosyl-L-methionine + 0.286451 L-Arginine + 0.233442 L-Asparagine + 0.233442 L-Aspartate + 52.4155 ATP + 0.00504062 Calcium + 0.00504062 Chloride + 0.000557809 CoA + 9.68419e-05 Co2+ + 0.129292 CTP + 0.000686609 Cu2+ + 0.0886878 L-Cysteine + 0.0253397 DATP + 0.0261638 DCTP + 0.0261638 DGTP + 0.0253397 DTTP + 0.000215957 FAD + 0.00650293 Fe2+ + 0.00756142 Fe3+ + 0.254849 L-Glutamine + 0.254849 L-Glutamate + 0.59329 Glycine + 0.208303 GTP + 47.0666 H2O + 0.0917461 L-Histidine + 0.281354 L-Isoleucine + 0.189029 Potassium + 0.436303 L-Leucine + 0.332324 L-Lysine + 0.148832 L-Methionine + 0.00840103 Magnesium + 0.000215957 5,10-Methylenetetrahydrofolate + 0.000669178 Mn2+ + 9.68419e-05 Menaquinol 8 + 0.00177318 NAD+ + 0.000432883 NADP+ + 0.179414 L-Phenylalanine + 0.214074 L-Proline + 0.000215957 Pyridoxal 5'-phosphate + 0.000215957 Riboflavin + 0.208977 L-Serine + 0.004201 Sulfate + 0.000215957 5,6,7,8-Tetrahydrofolate + 0.000215957 Thiamine diphosphate + 0.245675 L-Threonine + 0.0550478 L-Tryptophan + 0.133541 L-Tyrosine + 0.0968419 Undecaprenyl-diphospho-N-acetylmuramoyl-(N-acetylglucosamine)-L-ala-D-glu-meso-2,6-diaminopimeloyl-D-ala-D-ala + 0.139553 UTP + 0.409798 L-Valine + 0.000330231 Zinc => 52.2462 ADP + 52.2462 H+ + 52.242 Phosphate + 0.749462 Diphosphate | cytosol | - | - | -